Glycolipid desaturation

Organism: Pisum sativum
Source: Plant Reactome R-PSA-1119300

Inferred computationally, by protein orthology, from the curated rice pathway; names of forms and residue numbers follow that pathway's proteins.

Parent pathway: Fatty acid and lipid metabolism

Steps, following the curated links (steps without a link are placed after those that make their inputs):

Step 1. 18:1-16:1-MGDG->18:2-16:1-MGDG
Equation: 18:1-16:1-MGDG → 18:2-16:1-MGDG
Takes place in: cytosol
Catalysed by: Omega-6-fatty acid desaturase, omega-6 fatty acid desaturase activity
Where:
  Omega-6-fatty acid desaturase = any of Homologues of fatty acid desaturase (LOC_OS07G23410.1), Homologues of omega-6 fatty acid desaturase (LOC_OS08G34220.1)
  Homologues of fatty acid desaturase (LOC_OS07G23410.1) = any of Psat6g124400, Psat3g068880
  Homologues of omega-6 fatty acid desaturase (LOC_OS08G34220.1) = any of Psat6g091640, Psat4g009520
Next: step 2

Step 2. 18:2-16:1-MGDG->18:3-16:1-MGDG
Equation: 18:2-16:1-MGDG → 18:3-16:1-MGDG
Takes place in: cytosol
Catalysed by: Omega-3 fatty acid desaturase, omega-3 fatty acid desaturase activity (EC 1.14.99)
Where:
  Omega-3 fatty acid desaturase = any of Homologues of omega-3 fatty acid desaturase (LOC_OS07G49310.1), Homologues of omega-3 fatty acid desaturase (LOC_OS11G01340.1)
  Homologues of omega-3 fatty acid desaturase (LOC_OS07G49310.1) = any of Psat7g245720, Psat3g127280
  Homologues of omega-3 fatty acid desaturase (LOC_OS11G01340.1) = any of Psat2g058080, Psat5g158080
Next: step 3

Step 3. 18:3-16:1-MGDG->18:3-16:2-MGDG
Equation: 18:3-16:1-MGDG → 18:3-16:2-MGDG
Takes place in: cytosol
Catalysed by: Omega-6-fatty acid desaturase, omega-6 fatty acid desaturase activity
Next: step 8

Step 4. 18:2-16:1-MGDG->18:2-16:2-MGDG
Equation: 18:2-16:1-MGDG → 18:2-16:2-MGDG
Takes place in: cytosol
Catalysed by: Omega-6-fatty acid desaturase, omega-6 fatty acid desaturase activity
Next: step 9

Step 5. 18:1-16:1-MGDG->18:1-16:2-MGDG
Equation: 18:1-16:1-MGDG → 18:1-16:2-MGDG
Takes place in: cytosol
Catalysed by: Omega-6-fatty acid desaturase, omega-6 fatty acid desaturase activity
Next: step 10, step 6

Step 6. 18:1-16:2-MGDG->18:2-16:2-MGDG
Equation: 18:1-16:2-MGDG → 18:2-16:2-MGDG
Takes place in: cytosol
Catalysed by: Omega-6-fatty acid desaturase, omega-6 fatty acid desaturase activity
Next: step 9, step 7

Step 7. 18:2-16:2-MGDG->18:3-16:2-MGDG
Equation: 18:2-16:2-MGDG → 18:3-16:2-MGDG
Takes place in: cytosol
Catalysed by: Omega-3 fatty acid desaturase, omega-3 fatty acid desaturase activity (EC 1.14.99)
Next: step 8

Step 8. 18:3-16:2-MGDG->18:3-16:3-MGDG
Equation: 18:3-16:2-MGDG → 18:3-16:3-MGDG
Takes place in: cytosol
Catalysed by: Omega-3 fatty acid desaturase, omega-3 fatty acid desaturase activity (EC 1.14.99)

Step 9. 18:2-16:2-MGDG->18:2-16:3-MGDG
Equation: 18:2-16:2-MGDG → 18:2-16:3-MGDG
Takes place in: cytosol
Catalysed by: Omega-3 fatty acid desaturase, omega-3 fatty acid desaturase activity (EC 1.14.99)
Next: step 12

Step 10. 18:1-16:2-MGDG->18:1-16:3-MGDG
Equation: 18:1-16:2-MGDG → 18:1-16:3-MGDG
Takes place in: cytosol
Catalysed by: Omega-3 fatty acid desaturase, omega-3 fatty acid desaturase activity (EC 1.14.99)
Next: step 11

Step 11. 18:1-16:3-MGDG->18:2-16:3-MGDG
Equation: 18:1-16:3-MGDG → 18:2-16:3-MGDG
Takes place in: cytosol
Catalysed by: Omega-6-fatty acid desaturase, omega-6 fatty acid desaturase activity
Next: step 12

Step 12. 18:2-16:3-MGDG->18:3-16:3-MGDG
Equation: 18:2-16:3-MGDG → 18:3-16:3-MGDG
Takes place in: cytosol
Catalysed by: Omega-3 fatty acid desaturase, omega-3 fatty acid desaturase activity (EC 1.14.99)

Step 13. 18:1-16:0-MGDG->18:2-16:0-MGDG
Equation: 18:1-16:0-MGDG → 18:2-16:0-MGDG
Takes place in: cytosol
Catalysed by: Omega-6-fatty acid desaturase, omega-6 fatty acid desaturase activity
Next: step 14

Step 14. 18:2-16:0-MGDG->18:3-16:0-MGDG
Equation: 18:2-16:0-MGDG → 18:3-16:0-MGDG
Takes place in: cytosol
Catalysed by: Omega-3 fatty acid desaturase, omega-3 fatty acid desaturase activity (EC 1.14.99)

Step 15. 18:2-18:2-DGDG->18:3-18:2-DGDG
Equation: 18:2-18:2-DGDG → 18:3-18:2-DGDG
Takes place in: cytosol
Catalysed by: Omega-3 fatty acid desaturase, omega-3 fatty acid desaturase activity (EC 1.14.99)
Next: step 16

Step 16. 18:3-18:2-DGDG->18:3-18:3-DGDG
Equation: 18:3-18:2-DGDG → 18:3-18:3-DGDG
Takes place in: cytosol
Catalysed by: Omega-3 fatty acid desaturase, omega-3 fatty acid desaturase activity (EC 1.14.99)

Step 17. 18:2-18:2-DGDG->18:2-18:3-DGDG
Equation: 18:2-18:2-DGDG → 18:2-18:3-DGDG
Takes place in: cytosol
Catalysed by: Omega-3 fatty acid desaturase, omega-3 fatty acid desaturase activity (EC 1.14.99)
Next: step 18

Step 18. 18:2-18:3-DGDG->18:3-18:3-DGDG
Equation: 18:2-18:3-DGDG → 18:3-18:3-DGDG
Takes place in: cytosol
Catalysed by: Omega-3 fatty acid desaturase, omega-3 fatty acid desaturase activity (EC 1.14.99)

Step 19. 18:1-16:0-DGDG->18:2-16:0-DGDG
Equation: 18:1-16:0-DGDG → 18:2-16:0-DGDG
Takes place in: cytosol
Catalysed by: Omega-6-fatty acid desaturase, omega-6 fatty acid desaturase activity
Next: step 20

Step 20. 18:2-16:0-DGDG->18:3-16:0-DGDG
Equation: 18:2-16:0-DGDG → 18:3-16:0-DGDG
Takes place in: cytosol
Catalysed by: Omega-3 fatty acid desaturase, omega-3 fatty acid desaturase activity (EC 1.14.99)

Step 21. 18:2-18:2-MGDG->18:2-18:3-MGDG
Equation: 18:2-18:2-MGDG → 18:2-18:3-MGDG
Takes place in: cytosol
Catalysed by: Omega-3 fatty acid desaturase, omega-3 fatty acid desaturase activity (EC 1.14.99)
Next: step 22

Step 22. 18:2-18:3-MGDG->18:3-18:3-MGDG
Equation: 18:2-18:3-MGDG → 18:3-18:3-MGDG
Takes place in: cytosol
Catalysed by: Omega-3 fatty acid desaturase, omega-3 fatty acid desaturase activity (EC 1.14.99)

Step 23. 18:2-18:2-MGDG->18:3-18:2-MGDG
Equation: 18:2-18:2-MGDG → 18:3-18:2-MGDG
Takes place in: cytosol
Catalysed by: Omega-3 fatty acid desaturase, omega-3 fatty acid desaturase activity (EC 1.14.99)
Next: step 24

Step 24. 18:3-18:2-MGDG->18:3-18:3-MGDG
Equation: 18:3-18:2-MGDG → 18:3-18:3-MGDG
Takes place in: cytosol
Catalysed by: Omega-3 fatty acid desaturase, omega-3 fatty acid desaturase activity (EC 1.14.99)

Step 25. 16:0-18:2-DGDG->16:0-18:3-DGDG
Equation: 16:0-18:2-DGDG → 16:0-18:3-DGDG
Takes place in: cytosol
Catalysed by: Omega-3 fatty acid desaturase, omega-3 fatty acid desaturase activity (EC 1.14.99)

Genes (8): Psat2g058080, Psat3g068880, Psat3g127280, Psat4g009520, Psat5g158080, Psat6g091640, Psat6g124400, Psat7g245720